Organism: Homo sapiens
Evidence: text mining, prediction, high-throughput screens or automatic expansion of pathway diagrams; not curated as such by hand

Text-mined or predicted regulation:
Transcription factors without a cited paper, each regulates transcription of [this gene product]: CTCF, E2F4, ETS1, HNF4A [PAZAR, DoRothEA confidence D]; MYB [RegNetwork, TRED, DoRothEA confidence D]

Target: CTSO
Identifier: P43234
Protein name: Cathepsin O